RNA biosynthesis > transcriptional regulation > bZIP  transcription factor superfamily > TGA transcription factor activity
Beta vulgaris subsp. vulgaris, MapMan bin assignment (MapMan store resource 534)

Identifier: 15.5.4.4
Parent bin: RNA biosynthesis > transcriptional regulation > bZIP  transcription factor superfamily
Child terms with annotated genes: RNA biosynthesis > transcriptional regulation > bZIP  transcription factor superfamily > TGA transcription factor activity > transcription factor (TGA) (7); RNA biosynthesis > transcriptional regulation > bZIP  transcription factor superfamily > TGA transcription factor activity > transcriptional co-activator (BOP) (1)

RNA biosynthesis > transcriptional regulation > bZIP  transcription factor superfamily > TGA transcription factor activity > transcription factor (TGA) (7):
- bv1_021380_gmre
- bv2_041830_atex
- bv3_060650_iwdw
- bv3_062960_chhy
- bv6_135660_ocpz
- bv7_176150_dhtu
- bv_012640_iicn

RNA biosynthesis > transcriptional regulation > bZIP  transcription factor superfamily > TGA transcription factor activity > transcriptional co-activator (BOP) (1):
- bv3_062440_ktth
